Pathway: Carbon fixation in photosynthetic organisms - Desulfovibrio mangrovi
KEGG pathway psyf00710
Organism: Desulfovibrio mangrovi (Prokaryotes > Bacteria > Thermodesulfobacteriota > Desulfovibrio)
The steps and any description are KEGG's general ones. This genome's genes are matched to them by orthology.
Only part of this genome's gene assignments is listed here.
Class: Metabolism > Energy metabolism

Reductive pentose phosphate cycle (Calvin cycle) (module M00165, partly present)
1. CO2 + D-Ribulose 1,5-bisphosphate => 3-Phospho-D-glycerate. Reaction R00024.
2. 3-Phospho-D-glycerate => 3-Phospho-D-glyceroyl phosphate. ATP + 3-Phospho-D-glycerate <=> ADP + 3-Phospho-D-glyceroyl phosphate (R01512, EC 2.7.2.3). Catalysed by phosphoglycerate kinase: N1030_08420.
3. 3-Phospho-D-glyceroyl phosphate => D-Glyceraldehyde 3-phosphate. D-Glyceraldehyde 3-phosphate + Orthophosphate + NAD+ <=> 3-Phospho-D-glyceroyl phosphate + NADH + H+ (R01061, EC 1.2.1.12). Catalysed by glyceraldehyde 3-phosphate dehydrogenase (phosphorylating): gap (N1030_03235), N1030_03350, N1030_07340, gap (N1030_17170).
4. D-Glyceraldehyde 3-phosphate <=> Glycerone phosphate (R01015, EC 5.3.1.1). Catalysed by triosephosphate isomerase (TIM): tpiA (N1030_04820).
5. D-Glyceraldehyde 3-phosphate + Glycerone phosphate => D-Fructose 1,6-bisphosphate. D-Fructose 1,6-bisphosphate <=> Glycerone phosphate + D-Glyceraldehyde 3-phosphate (R01068, EC 4.1.2.13). Catalysed by fructose-bisphosphate aldolase, class II: fba (N1030_03240); fructose-bisphosphate aldolase, class I: N1030_12070, N1030_15240.
6. D-Fructose 1,6-bisphosphate => D-Fructose 6-phosphate. D-Fructose 1,6-bisphosphate + H2O <=> D-Fructose 6-phosphate + Orthophosphate (R00762, EC 3.1.3.11). Catalysed by fructose-1,6-bisphosphatase II: glpX (N1030_05985); fructose-1,6-bisphosphatase I: fbp (N1030_04650).
7. D-Fructose 6-phosphate + D-Glyceraldehyde 3-phosphate <=> D-Erythrose 4-phosphate + D-Xylulose 5-phosphate (R01067, EC 2.2.1.1). Catalysed by transketolase: tkt (N1030_08425).
8. D-Erythrose 4-phosphate + Glycerone phosphate => Sedoheptulose 1,7-bisphosphate. Sedoheptulose 1,7-bisphosphate <=> Glycerone phosphate + D-Erythrose 4-phosphate (R01829, EC 4.1.2.13). Catalysed by fructose-bisphosphate aldolase, class II: fba; fructose-bisphosphate aldolase, class I: N1030_12070, N1030_15240.
9. From the product of step 7: D-Erythrose 4-phosphate + D-Fructose 6-phosphate => Sedoheptulose 7-phosphate + D-Glyceraldehyde 3-phosphate. Sedoheptulose 7-phosphate + D-Glyceraldehyde 3-phosphate <=> D-Erythrose 4-phosphate + D-Fructose 6-phosphate (R08575, EC 2.2.1.2). Catalysed by transaldolase: fsa (N1030_04735).
10. From the product of step 8: Sedoheptulose 1,7-bisphosphate => Sedoheptulose 7-phosphate. Reaction R01845.
11. Sedoheptulose 7-phosphate + D-Glyceraldehyde 3-phosphate <=> D-Ribose 5-phosphate + D-Xylulose 5-phosphate (R01641, EC 2.2.1.1). Catalysed by transketolase: tkt.
12. D-Ribose 5-phosphate <=> D-Ribulose 5-phosphate (R01056, EC 5.3.1.6). Catalysed by ribose 5-phosphate isomerase B: rpiB (N1030_05770).
13. From the product of step 11: D-Xylulose 5-phosphate => D-Ribulose 5-phosphate. D-Ribulose 5-phosphate <=> D-Xylulose 5-phosphate (R01529, EC 5.1.3.1). Catalysed by ribulose-phosphate 3-epimerase: rpe (N1030_08430).
14. D-Ribulose 5-phosphate => D-Ribulose 1,5-bisphosphate. Reaction R01523.

Further reactions
  (S)-Malate <=> Pyruvate + CO2. (S)-Malate + NADP+ <=> Pyruvate + CO2 + NADPH + H+ (R00216, EC 1.1.1.40). Catalysed by malate dehydrogenase (oxaloacetate-decarboxylating)(NADP+): N1030_12795.
